Organism: Cucumis sativus L.
Source: MapMan bin assignment (PLAZA 5.0)

Type-I (11):
CsaV3_2G013520, CsaV3_6G004580, CsaV3_5G017110, CsaV3_3G013080, CsaV3_3G035120, CsaV3_6G045600, CsaV3_6G004970, CsaV3_3G041880, CsaV3_3G002010, CsaV3_2G013590, CsaV3_7G027760

Type-II (2):
CsaV3_5G029520, CsaV3_1G044310

MapMan bin: Multi-process regulation > phosphatidylinositol and inositol phosphate system > degradation > 5-phosphatase activities
Identifier: 27.5.2.4
Parent bin: Multi-process regulation > phosphatidylinositol and inositol phosphate system > degradation
Child terms with annotated genes: Multi-process regulation > phosphatidylinositol and inositol phosphate system > degradation > 5-phosphatase activities > type-I inositol-polyphosphate 5-phosphatase (11); Multi-process regulation > phosphatidylinositol and inositol phosphate system > degradation > 5-phosphatase activities > type-II inositol-polyphosphate 5-phosphatase (2)
